# Lipid metabolism > lipid A biosynthesis > lipid-A-disaccharide synthase (LpxB)

Organism: Tarenaya hassleriana
Source: MapMan bin assignment (PLAZA 5.0)

Genes assigned to this bin (1):
- THA.LOC104826609

Identifier: 5.6.4
Parent bin: Lipid metabolism > lipid A biosynthesis
